MapMan bin: Phytohormone action > ethylene > perception and signal transduction > receptor regulatory factor (TRP1)
Species: Setaria italica
Database: MapMan bin assignment (PLAZA 5.0)
Identifier: 11.5.2.3
Parent bin: Phytohormone action > ethylene > perception and signal transduction

Genes assigned to this bin (2):
- Seita.9G209900
- Seita.9G214000
